TCA cycle in Ruegeria meonggei CECT 8411
Subsystem of EMBL GEMs Ruegeria meonggei CECT 8411, a genome-scale metabolic model of Ruegeria meonggei CECT 8411. It holds 3 reactions and 5 genes.
The model file names no subsystems; reactions are grouped by the subsystem or pathway that their identifiers have in BiGG, VMH, KEGG or MetaCyc, so a group may be only a fragment of its pathway.

1. Pyruvate carboxylase (PC), EC 6.4.1.1
   ATP + Bicarbonate + Pyruvate → ADP + H+ + Oxaloacetate + Phosphate  (cytosol)
   Genes: WP_085821222.1 or WP_085824812.1

2. Pyruvate dehydrogenase (dihydrolipoamide dehydrogenase) reversible (PDHcr), EC 1.8.1.4
   NAD+ + Dihydrolipoamide → H+ + NADH + Lipoamide  (cytosol)
   Genes: WP_085820855.1 or WP_085822921.1

3. Oxoglutarate dehydrogenase (lipoamide) (AKGDa), EC 1.2.4.2
   2-Oxoglutarate + H+ + Lipoamide ⇌ CO2 + S Succinyldihydrolipoamide  (cytosol)
   Genes: WP_085822918.1